Sulfur metabolism in Marinagarivorans algicola Z1
Subsystem of EMBL GEMs Marinagarivorans algicola Z1, a genome-scale metabolic model of Marinagarivorans algicola Z1. It holds 4 reactions and 2 genes.
The model file names no subsystems; reactions are grouped by the subsystem or pathway that their identifiers have in BiGG, VMH, KEGG or MetaCyc, so a group may be only a fragment of its pathway.

reaction | equation | compartment | EC | gene rule | PMID
APSR: Adenosine 5'-phosphosulfate reductase; | Adenosine 5'-phosphosulfate + Reduced thioredoxin => AMP + 2 H+ + Sulfite + Oxidized thioredoxin | cytosol | 1.8.4.10 | WP_053981255.1 | -
FDMOtau: FMNH2 dependent monooxygenase | Reduced FMN + O2 + Taurine => Aminoacetaldehyde + FMN + H+ + H2O + Sulfite | cytosol | - | - | -
ALDD31: Aminoacetaldehyde oxidation | Aminoacetaldehyde + H2O + NAD+ => Glycine + 2 H+ + NADH | cytosol | - | WP_053979798.1 | -
MSULR: Metanesulfonate reductase  NADPH2 | 3 H2O + 3 NADP+ + Methanethiol <=> 4 H+ + Methanesulfonate + 3 NADPH | cytosol | 1.8.2.2 | - | -

Genes: WP_053979798.1, WP_053981255.1